Organism: Marichromatium purpuratum 984, genome GCF_000224005.2 (Gammaproteobacteria); 9 of 12 orthologous groups of one pathway present.

- AtpA, FoF1-type ATP synthase, alpha subunit (COG0056; EC 7.1.2.2): MARPU_RS00585 (WP_005222008.1, 513 aa)
  ATP + H2O + 4 H(+)(in) = ADP + phosphate + 5 H(+)(out)
- AtpD, FoF1-type ATP synthase, beta subunit (COG0055; EC 7.1.2.2): MARPU_RS00575 (WP_005222010.1, 460 aa)
  ATP + H2O + 4 H(+)(in) = ADP + phosphate + 5 H(+)(out)
- AtpG, FoF1-type ATP synthase, gamma subunit (COG0224; EC 7.1.2.2): MARPU_RS00580 (WP_005222009.1, 289 aa)
  ATP + H2O + 4 H(+)(in) = ADP + phosphate + 5 H(+)(out)
- AtpH, FoF1-type ATP synthase, delta subunit (COG0712; EC 7.1.2.2): MARPU_RS00590 (WP_005222007.1, 179 aa)
  ATP + H2O + 4 H(+)(in) = ADP + phosphate + 5 H(+)(out)
- AtpC, FoF1-type ATP synthase, epsilon subunit (COG0355; EC 7.1.2.2): MARPU_RS00570 (WP_005222018.1, 141 aa)
  ATP + H2O + 4 H(+)(in) = ADP + phosphate + 5 H(+)(out)
- AtpB, FoF1-type ATP synthase, membrane subunit a (COG0356; EC 7.1.2.2): MARPU_RS00605 (WP_005222003.1, 289 aa)
  ATP + H2O + 4 H(+)(in) = ADP + phosphate + 5 H(+)(out)
- AtpF, FoF1-type ATP synthase, membrane subunit b or b' (COG0711; EC 7.1.2.2): MARPU_RS00595 (WP_005222006.1, 156 aa)
  ATP + H2O + 4 H(+)(in) = ADP + phosphate + 5 H(+)(out)
- AtpE, FoF1-type ATP synthase, membrane subunit c/Archaeal/vacuolar-type H+-ATPase, subunit K (COG0636; EC 7.1.2.2): MARPU_RS07665 (WP_005223689.1, 149 aa)
  ATP + H2O + 4 H(+)(in) = ADP + phosphate + 5 H(+)(out)
- AtpI, FoF1-type ATP synthase accessory protein AtpI (COG3312; EC 7.1.2.2): MARPU_RS00610 (WP_005222002.1, 126 aa)
  ATP + H2O + 4 H(+)(in) = ADP + phosphate + 5 H(+)(out)
Not found in this genome: AtpZ (COG5336), Atp1 (COG5756), AtpR (COG5757)

Pathway or system: FoF1-type ATP synthase.
